# Cellular respiration > oxidative phosphorylation > ATP synthase complex > membrane MF0 subcomplex > subunit g

Organism: Solanum tuberosum
Source: MapMan bin assignment (Mercator4 v7, UniTato)

Genes assigned to this bin (3):
- Soltu.DM.12G025700
- Soltu.DM.08G013630
- Soltu.DM.07G009790

Identifier: 2.4.6.1.7
Parent bin: Cellular respiration > oxidative phosphorylation > ATP synthase complex > membrane MF0 subcomplex
